# Glycerophospholipid metabolism - Planococcus versutus
KEGG pathway pll00564
Organism: Planococcus versutus (Prokaryotes > Bacteria > Bacilli > Planococcus)
Derived from the reference map by orthology, which does not show that the pathway is active here.
Class: Metabolism > Lipid metabolism

[Phosphatidylethanolamine (PE) biosynthesis, PA => PS => PE (module M00093, complete in this genome)]
1) Phosphatidate => CDP-diacylglycerol. CTP + Phosphatidate <=> Diphosphate + CDP-diacylglycerol (R01799, EC 2.7.7.41). Catalysed by phosphatidate cytidylyltransferase: I858_013370.
2) CDP-diacylglycerol => Phosphatidylserine. CDP-diacylglycerol + L-Serine <=> CMP + Phosphatidylserine (R01800, EC 2.7.8.8). Catalysed by CDP-diacylglycerol---serine O-phosphatidyltransferase: I858_000675.
3) Phosphatidylserine => Phosphatidylethanolamine. Phosphatidylserine <=> Phosphatidylethanolamine + CO2 (R02055, EC 4.1.1.65). Catalysed by phosphatidylserine decarboxylase: I858_000670.

[Further reactions]
  1,2-Diacyl-sn-glycerol => Phosphatidate. ATP + 1,2-Diacyl-sn-glycerol <=> ADP + Phosphatidate (R02240, EC 2.7.1.107). Catalysed by diacylglycerol kinase (ATP): I858_003340, I858_001630, I858_005360.
  sn-Glycero-3-phosphocholine => sn-Glycerol 3-phosphate + Choline. sn-Glycero-3-phosphocholine + H2O <=> Choline + sn-Glycerol 3-phosphate (R01030, EC 3.1.4.46). Catalysed by glycerophosphoryl diester phosphodiesterase: I858_003760, I858_015415, I858_012855, I858_010330.
  sn-Glycerol 3-phosphate <=> Glycerone phosphate. sn-Glycerol 3-phosphate + NAD+ <=> Glycerone phosphate + NADH + H+ (R00842, EC 1.1.1.94). Catalysed by glycerol-3-phosphate dehydrogenase (NAD(P)+): I858_013925.
  1-Acyl-sn-glycerol 3-phosphate => Phosphatidate. Phosphatidate + CoA <=> 1-Acyl-sn-glycerol 3-phosphate + Acyl-CoA (R02241, EC 2.3.1.51). Catalysed by 1-acyl-sn-glycerol-3-phosphate acyltransferase: I858_013905, I858_014620.
  sn-Glycerol 1-phosphate => Heptaprenylglyceryl phosphate. sn-Glycerol 1-phosphate + all-trans-Heptaprenyl diphosphate <=> Heptaprenylglyceryl phosphate + Diphosphate (R12699, EC 2.5.1.-). Catalysed by heptaprenylglyceryl phosphate synthase: I858_003380.
  Heptaprenylglycerol => Diacetylheptaprenylglycerol. Heptaprenylglycerol + 2 Acetyl-CoA <=> Diacetylheptaprenylglycerol + 2 CoA (R12701, EC 2.3.1.-). Catalysed by heptaprenylglycerol acetyltransferase: I858_002545.
  sn-Glycerol 3-phosphate <=> Glycerone phosphate. sn-Glycerol 3-phosphate + NADP+ <=> Glycerone phosphate + NADPH + H+ (R00844, EC 1.1.1.94). Catalysed by glycerol-3-phosphate dehydrogenase (NAD(P)+): I858_013925.
  sn-Glycerol 3-phosphate <=> Glycerone phosphate. sn-Glycerol 3-phosphate + FAD <=> Glycerone phosphate + FADH2 (R00848, EC 1.1.5.3). Catalysed by glycerol-3-phosphate dehydrogenase: I858_011660.
  sn-Glycerol 3-phosphate => CDP-glycerol. CTP + sn-Glycerol 3-phosphate <=> Diphosphate + CDP-glycerol (R00856, EC 2.7.7.39). Catalysed by glycerol-3-phosphate cytidylyltransferase: I858_011700.
  sn-Glycerol 3-phosphate => 1-Acyl-sn-glycerol 3-phosphate. Acyl phosphate + sn-Glycerol 3-phosphate <=> 1-Acyl-sn-glycerol 3-phosphate + Orthophosphate (R12241, EC 2.3.1.275). Catalysed by acyl phosphate:glycerol-3-phosphate acyltransferase: I858_015945, I858_010180, I858_010345.
  sn-Glycero-3-phosphoethanolamine => Ethanolamine + sn-Glycerol 3-phosphate. sn-Glycero-3-phosphoethanolamine + H2O <=> Ethanolamine + sn-Glycerol 3-phosphate (R01470, EC 3.1.4.46). Catalysed by glycerophosphoryl diester phosphodiesterase: I858_003760, I858_015415, I858_012855, I858_010330.
  CDP-diacylglycerol => Phosphatidylglycerophosphate. CDP-diacylglycerol + sn-Glycerol 3-phosphate <=> CMP + Phosphatidylglycerophosphate (R01801, EC 2.7.8.5). Catalysed by CDP-diacylglycerol---glycerol-3-phosphate 3-phosphatidyltransferase: I858_013520.
  Phosphatidylglycerol => Cardiolipin. 2 Phosphatidylglycerol <=> Cardiolipin + Glycerol (R07390, EC 2.7.8.-). Catalysed by cardiolipin synthase A/B: I858_005335, I858_014410.

[Other genes on the map]
  I858_001875: lysophospholipase [K01048; EC 3.1.1.5]

[Modules complete in this genome]
  Phosphatidylethanolamine (PE) biosynthesis, PA => PS => PE (M00093)
